A KEGG organism pathway
Organism: Pseudomonas cavernae (Prokaryotes > Bacteria > other Gammaproteobacteria > Pseudomonas)
Derived from the reference map by orthology, which does not show that the pathway is active here.
Only part of this genome's gene assignments is listed here.

Reaction sequence 1:
1) Betaine => N,N-Dimethylglycine. Betaine + NADH + H+ + Oxygen <=> N,N-Dimethylglycine + NAD+ + Formaldehyde + H2O (R13016, EC 1.14.13.251). Catalysed by glycine betaine monooxygenase A: gbcA (D3880_12910); glycine betaine monooxygenase B: gbcB (D3880_12905).
2) N,N-Dimethylglycine => Sarcosine. N,N-Dimethylglycine + 2 Oxidized ferredoxin + H2O <=> Sarcosine + Formaldehyde + 2 Reduced ferredoxin + 2 H+ (R13028, EC 1.5.7.3). Catalysed by N,N-dimethylglycine/sarcosine dehydrogenase: dgcA (D3880_12870); N,N-dimethylglycine/sarcosine dehydrogenase ferredoxin subunit: dgcB (D3880_12880).
3) Sarcosine => Glycine. Sarcosine + H2O + Oxygen <=> Glycine + Formaldehyde + Hydrogen peroxide (R00610, EC 1.5.3.1). Catalysed by sarcosine oxidase, subunit alpha: D3880_12985; sarcosine oxidase, subunit beta: D3880_12995; sarcosine oxidase, subunit delta: D3880_12990; sarcosine oxidase, subunit gamma: soxG (D3880_12980). Alternatively: Sarcosine + Tetrahydrofolate + Oxygen <=> Glycine + 5,10-Methylenetetrahydrofolate + Hydrogen peroxide (R12967, EC 1.5.3.24). Catalysed by sarcosine oxidase, subunit alpha: D3880_12985; sarcosine oxidase, subunit beta: D3880_12995; sarcosine oxidase, subunit delta: D3880_12990; sarcosine oxidase, subunit gamma: soxG. Alternatively: Sarcosine + 2 Oxidized ferredoxin + H2O <=> Glycine + Formaldehyde + 2 Reduced ferredoxin + 2 H+ (R13029, EC 1.5.7.3). Catalysed by N,N-dimethylglycine/sarcosine dehydrogenase: dgcA; N,N-dimethylglycine/sarcosine dehydrogenase ferredoxin subunit: dgcB.
4) Glycine <=> L-Serine. 5,10-Methylenetetrahydrofolate + Glycine + H2O <=> Tetrahydrofolate + L-Serine (R00945, EC 2.1.2.1). Catalysed by glycine hydroxymethyltransferase: D3880_13000, D3880_19175.
5) L-Serine => Pyruvate. L-Serine <=> Pyruvate + Ammonia (R00220, EC 4.3.1.17, 4.3.1.19). Catalysed by L-serine dehydratase: D3880_08870, D3880_12920; threonine dehydratase: ilvA (D3880_01130).

Reaction sequence 2:
1) L-Aspartate => 4-Phospho-L-aspartate. ATP + L-Aspartate <=> ADP + 4-Phospho-L-aspartate (R00480, EC 2.7.2.4). Catalysed by aspartate kinase: D3880_07880.
2) 4-Phospho-L-aspartate => L-Aspartate 4-semialdehyde. L-Aspartate 4-semialdehyde + Orthophosphate + NADP+ <=> 4-Phospho-L-aspartate + NADPH + H+ (R02291, EC 1.2.1.11). Catalysed by aspartate-semialdehyde dehydrogenase: asd (D3880_14710).
3) L-Aspartate 4-semialdehyde <=> L-Homoserine. L-Homoserine + NAD+ <=> L-Aspartate 4-semialdehyde + NADH + H+ (R01773, EC 1.1.1.3). Catalysed by homoserine dehydrogenase: D3880_06190. Alternatively: L-Homoserine + NADP+ <=> L-Aspartate 4-semialdehyde + NADPH + H+ (R01775, EC 1.1.1.3). Catalysed by homoserine dehydrogenase: D3880_06190.
4) L-Homoserine => O-Phospho-L-homoserine. ATP + L-Homoserine <=> ADP + O-Phospho-L-homoserine (R01771, EC 2.7.1.39). Catalysed by phosphoserine / homoserine phosphotransferase: thrH (D3880_09945); homoserine kinase type II: D3880_00385.
5) O-Phospho-L-homoserine => L-Threonine. O-Phospho-L-homoserine + H2O <=> L-Threonine + Orthophosphate (R01466, EC 4.2.3.1). Catalysed by threonine synthase: D3880_06195.

Reaction sequence 3:
1) 3-Phospho-D-glycerate <=> 3-Phosphonooxypyruvate. 3-Phospho-D-glycerate + NAD+ <=> 3-Phosphonooxypyruvate + NADH + H+ (R01513, EC 1.1.1.95). Catalysed by D-3-phosphoglycerate dehydrogenase / 2-oxoglutarate reductase: D3880_01060.
2) 3-Phosphonooxypyruvate <=> O-Phospho-L-serine. O-Phospho-L-serine + 2-Oxoglutarate <=> 3-Phosphonooxypyruvate + L-Glutamate (R04173, EC 2.6.1.52). Catalysed by phosphoserine aminotransferase: serC (D3880_14875).
3) O-Phospho-L-serine => L-Serine. O-Phospho-L-serine + H2O <=> L-Serine + Orthophosphate (R00582, EC 3.1.3.3). Catalysed by phosphoserine phosphatase: serB (D3880_20065); phosphoserine / homoserine phosphotransferase: thrH.

Reaction sequence 4:
1) Choline => Betaine aldehyde. Choline + Acceptor <=> Betaine aldehyde + Reduced acceptor (R01025, EC 1.1.99.1). Catalysed by choline dehydrogenase: betA (D3880_12965).
2) Betaine aldehyde => Betaine. Betaine aldehyde + NAD+ + H2O <=> Betaine + NADH + 2 H+ (R02565, EC 1.2.1.8). Catalysed by betaine-aldehyde dehydrogenase: D3880_03450, D3880_12960. Alternatively: Betaine aldehyde + NADP+ + H2O <=> Betaine + NADPH + 2 H+ (R02566, EC 1.2.1.8). Catalysed by betaine-aldehyde dehydrogenase: D3880_03450, D3880_12960.

Reaction sequence 5:
1) Glycine + Lipoylprotein <=> [Protein]-S8-aminomethyldihydrolipoyllysine + CO2 (R03425, EC 1.4.4.2). Catalysed by glycine cleavage system P protein (glycine dehydrogenase): D3880_21265.
2) [Protein]-S8-aminomethyldihydrolipoyllysine + Tetrahydrofolate <=> Dihydrolipoylprotein + 5,10-Methylenetetrahydrofolate + Ammonia (R04125, EC 2.1.2.10). Catalysed by glycine cleavage system T protein (aminomethyltransferase): gcvT (D3880_08865), gcvT (D3880_21275).
3) Dihydrolipoylprotein => Lipoylprotein. Dihydrolipoylprotein + NAD+ <=> Lipoylprotein + NADH + H+ (R03815, EC 1.8.1.4). Catalysed by dihydrolipoyl dehydrogenase: lpdA (D3880_05100), lpdA (D3880_08325), lpdA (D3880_12610), lpdA (D3880_13660).
4) From the substrate of step 2: Glycine + Tetrahydrofolate => Ammonia + 5,10-Methylenetetrahydrofolate. Glycine + Tetrahydrofolate + NAD+ <=> 5,10-Methylenetetrahydrofolate + Ammonia + CO2 + NADH + H+ (R01221, EC 1.4.1.27). Catalysed by glycine cleavage system P protein (glycine dehydrogenase): D3880_21265; dihydrolipoyl dehydrogenase: lpdA; glycine cleavage system T protein (aminomethyltransferase): gcvT.

Reaction sequence 6:
1) L-Serine + L-Homocysteine => L-Cystathionine. L-Serine + L-Homocysteine <=> L-Cystathionine + H2O (R01290, EC 4.2.1.22). Catalysed by cystathionine beta-synthase: D3880_01480.
2) L-Cystathionine <=> L-Cysteine. L-Cystathionine + H2O <=> L-Cysteine + Ammonia + 2-Oxobutanoate (R01001, EC 4.4.1.1). Catalysed by cystathionine gamma-lyase: D3880_01485.

Further reactions:
Aminoacetone => Methylglyoxal. Aminoacetone + H2O + Oxygen <=> Methylglyoxal + Ammonia + Hydrogen peroxide (R02529, EC 1.4.3.4). Catalysed by monoamine oxidase: D3880_04615.
L-Allothreonine => L-2-Amino-3-oxobutanoic acid. L-Allothreonine + NADP+ <=> L-2-Amino-3-oxobutanoic acid + NADPH + H+ (R10851, EC 1.1.1.381). Catalysed by 3-hydroxy acid dehydrogenase / malonic semialdehyde reductase: D3880_02065.
L-Threonine => 2-Oxobutanoate. L-Threonine <=> 2-Oxobutanoate + Ammonia (R00996, EC 4.3.1.19). Catalysed by threonine dehydratase: ilvA.
L-Serine => L-Cysteine. L-Serine + Hydrogen sulfide <=> L-Cysteine + H2O (R00891, EC 4.2.1.22). Catalysed by cystathionine beta-synthase: D3880_01480.
L-Serine => Phosphatidylserine. CDP-diacylglycerol + L-Serine <=> CMP + Phosphatidylserine (R01800, EC 2.7.8.8). Catalysed by CDP-diacylglycerol---serine O-phosphatidyltransferase: pssA (D3880_04505).
L-Serine => L-Tryptophan. L-Serine + Indoleglycerol phosphate <=> L-Tryptophan + D-Glyceraldehyde 3-phosphate + H2O (R02722, EC 4.2.1.20). Catalysed by tryptophan synthase alpha chain: D3880_00130; tryptophan synthase beta chain: trpB (D3880_00135).
D-Glycerate <=> Hydroxypyruvate. D-Glycerate + NAD+ <=> Hydroxypyruvate + NADH + H+ (R01388, EC 1.1.1.29, 1.1.1.81). Catalysed by glycerate dehydrogenase: D3880_04855; glyoxylate/hydroxypyruvate/2-ketogluconate reductase: D3880_05425.
D-Glycerate <=> Hydroxypyruvate. D-Glycerate + NADP+ <=> Hydroxypyruvate + NADPH + H+ (R01392, EC 1.1.1.79, 1.1.1.81). Catalysed by glyoxylate/hydroxypyruvate/2-ketogluconate reductase: D3880_05425.
D-Glycerate => 2-Phospho-D-glycerate. D-Glycerate + ATP <=> 2-Phospho-D-glycerate + ADP (R08572, EC 2.7.1.165). Catalysed by glycerate 2-kinase: D3880_09335.
2-Phospho-D-glycerate <=> 3-Phospho-D-glycerate (R01518, EC 5.4.2.12). Catalysed by 2,3-bisphosphoglycerate-independent phosphoglycerate mutase: D3880_20795.

The pathway described above: Glycine, serine and threonine metabolism - Pseudomonas cavernae
KEGG pathway pcav00260
Class: Metabolism > Amino acid metabolism

Serine is derived from 3-phospho-D-glycerate, an intermediate of glycolysis, and glycine is derived from serine. Threonine is an essential amino acid, which animals cannot synthesize. In bacteria and plants, threonine is derived from aspartate.

Modules complete in this genome:
Serine biosynthesis, glycerate-3P => serine (M00020)
Cysteine biosynthesis, homocysteine + serine => cysteine (M00338)
Threonine biosynthesis, aspartate => homoserine => threonine (M00018)
Betaine biosynthesis, choline => betaine (M00555)
Glycine cleavage system (M00621)
Betaine degradation, bacteria, betaine => pyruvate (M00975)
